Organism: Candidatus Odyssella acanthamoebae. Proteins placed by automatic annotation (unreviewed entries).

Sub-pathway: dimethylallyl diphosphate from (2E)-4-hydroxy-3-methylbutenyl diphosphate
Step 1 of 1: 4-hydroxy-3-methylbut-2-enyl diphosphate reductase (EC 1.17.7.4). Genes: ispH (ID47_11735, A0A077AZ17)
  isopentenyl diphosphate + 2 oxidized [2Fe-2S]-[ferredoxin] + H2O = (2E)-4-hydroxy-3-methylbut-2-enyl diphosphate + 2 reduced [2Fe-2S]-[ferredoxin] + 2 H(+) [RHEA:24488]
  dimethylallyl diphosphate + 2 oxidized [2Fe-2S]-[ferredoxin] + H2O = (2E)-4-hydroxy-3-methylbut-2-enyl diphosphate + 2 reduced [2Fe-2S]-[ferredoxin] + 2 H(+) [RHEA:24825]

Pathway: dimethylallyl diphosphate biosynthesis (isoprenoid biosynthesis) in Candidatus Odyssella acanthamoebae.
